EMBL GEMs Pelobacter carbinolicus DSM 2380: Murein Biosynthesis
Organism: Pelobacter carbinolicus DSM 2380
10 reactions and 9 genes.
The model file names no subsystems; reactions are grouped by the subsystem or pathway that their identifiers have in BiGG, VMH, KEGG or MetaCyc, so a group may be only a fragment of its pathway.

1. N-Acetylneuraminate pyruvate-lyase (ACNPLYS), EC 2.5.1.56
   N-Acetyl-D-mannosamine + H2O + Phosphoenolpyruvate -> N-Acetylneuraminate + Phosphate  (cytosol)
   Genes: WP_011340858.1 or WP_011341001.1

2. Murein D,D-carboxypeptidase (murein5p3p) (periplasm) (MDDCP5pp), EC 3.4.16.4
   H2O + Two linked disacharide pentapeptide and tripeptide murein units (uncrosslinked, middle of chain) -> D-Alanine + Two linked disacharide tetrapeptide and tripeptide murein units (uncrosslinked, middle of chain)  (periplasm)

3. Murein polymerizing transglycosylase (MPTG)
   2 Undecaprenyl-diphospho-N-acetylmuramoyl-(N-acetylglucosamine)-L-ala-D-glu-meso-2,6-diaminopimeloyl-D-ala-D-ala [cytosol] -> 2 H+ [cytosol] + 2 Undecaprenyl diphosphate [cytosol] + Two linked disacharide pentapeptide murein units (uncrosslinked, middle of chain) [periplasm]
   Genes: WP_011339655.1 or WP_011340241.1 or WP_011341962.1 or WP_011342331.1 or (WP_011340241.1 and WP_011341146.1) or (WP_011341146.1 and WP_011342331.1)

4. Murein crosslinking transpeptidase 1A:(A2pm->D-ala) (periplasm) (MCTP1App)
   Two linked disacharide pentapeptide murein units (uncrosslinked, middle of chain) -> D-Alanine + Two disacharide linked murein units, pentapeptide crosslinked tetrapeptide (A2pm->D-ala) (middle of chain)  (periplasm)
   Genes: WP_011340765.1 or WP_011341097.1 or WP_011342331.1

5. Murein D,D-carboxypeptidase (murein5px4p) (periplasm) (MDDCP1pp), EC 3.4.16.4
   H2O + Two disacharide linked murein units, pentapeptide crosslinked tetrapeptide (A2pm->D-ala) (middle of chain) -> D-Alanine + Two disacharide linked murein units, tetrapeptide corsslinked tetrapeptide (A2pm->D-ala) (middle of chain)  (periplasm)

6. Murein crosslinking transpeptidase 1B:(A2pm->A2pm) (periplasm) (MCTP1Bpp)
   Two linked disacharide pentapeptide murein units (uncrosslinked, middle of chain) -> D-Alanyl-D-alanine + Two disacharide linked murein units, pentapeptide corsslinked tripeptide (A2pm->A2pm) (middle of chain)  (periplasm)
   Genes: WP_011340765.1 or WP_011341097.1 or WP_011342331.1

7. Murein L,D-carboxypeptidase (murein5px3p) (periplasm) (MLDCP3App), EC 3.4.17.13
   H2O + Two disacharide linked murein units, pentapeptide corsslinked tripeptide (A2pm->A2pm) (middle of chain) -> D-Alanyl-D-alanine + Two disacharide linked murein units, tripeptide crosslinked tripeptide (A2pm->A2pm) (middle of chain)  (periplasm)

8. Murein polymerizing transglycosylase 2 (three linked units) (MPTG2)
   Undecaprenyl-diphospho-N-acetylmuramoyl-(N-acetylglucosamine)-L-ala-D-glu-meso-2,6-diaminopimeloyl-D-ala-D-ala [cytosol] + Two linked disacharide pentapeptide murein units (uncrosslinked, middle of chain) [periplasm] -> H+ [cytosol] + Undecaprenyl diphosphate [cytosol] + Three linked disacharide pentapeptide murein units (uncrosslinked, middle of chain) [periplasm]
   Genes: WP_011340241.1 or WP_011342331.1 or (WP_011340241.1 and WP_011341146.1) or (WP_011341146.1 and WP_011342331.1)

9. Murein crosslinking transpeptidase 1A:(A2pm->D-ala) (periplasm) (MCTP2App)
   Three linked disacharide pentapeptide murein units (uncrosslinked, middle of chain) -> 2 D-Alanine + Three disacharide linked murein units (pentapeptide crosslinked tetrapeptide (A2pm->D-ala) tetrapeptide corsslinked tetrapeptide (A2pm->D-ala)) (middle of chain)  (periplasm)
   Genes: WP_011340765.1 or WP_011341097.1 or WP_011342331.1

10. Murein D,D-carboxypeptidase (murein5px4px4p) (periplasm) (MDDCP2pp), EC 3.4.16.4
   H2O + Three disacharide linked murein units (pentapeptide crosslinked tetrapeptide (A2pm->D-ala) tetrapeptide corsslinked tetrapeptide (A2pm->D-ala)) (middle of chain) -> D-Alanine + Three disacharide linked murein units (tetrapeptide crosslinked tetrapeptide (A2pm->D-ala) & tetrapeptide corsslinked tetrapeptide (A2pm->D-ala)) (middle of chain)  (periplasm)